Glutamine biosynthesis in Nordella HKS 07

Genome GCF_011046735.1 (Alphaproteobacteria); 5 of 6 orthologous groups present.

- GlnA, Glutamine synthetase (COG0174; EC 6.3.1.2): G5V57_RS04205 (WP_246737520.1, 458 aa), G5V57_RS04280 (WP_165166354.1, 458 aa), G5V57_RS07095 (WP_165166845.1, 435 aa), G5V57_RS17810 (WP_165168924.1, 438 aa), G5V57_RS19465 (WP_165169219.1, 446 aa), G5V57_RS22240 (WP_165169725.1, 449 aa), G5V57_RS22845 (WP_165169834.1, 490 aa), G5V57_RS25660 (WP_165170686.1, 472 aa)
- GltB1, Glutamate synthase domain 1 (COG0067; EC 1.4.1.13): G5V57_RS03880 (WP_165166282.1, 1559 aa), G5V57_RS07120 (WP_165166850.1, 299 aa)
- GltB2, Glutamate synthase domain 2 (COG0069; EC 1.4.1.13): G5V57_RS03880 (WP_165166282.1, 1559 aa), G5V57_RS07110 (WP_165166848.1, 442 aa), G5V57_RS22860 (WP_165169837.1, 495 aa)
- GltB3, Glutamate synthase domain 3 (COG0070; EC 1.4.1.13): G5V57_RS03880 (WP_165166282.1, 1559 aa), G5V57_RS07115 (WP_165166849.1, 227 aa), G5V57_RS22855 (WP_165169836.1, 285 aa)
- GltD, NADPH-dependent glutamate synthase small chain (COG0493; EC 1.4.1.13): G5V57_RS00455 (WP_165165617.1, 648 aa), G5V57_RS01550 (WP_165165884.1, 617 aa), G5V57_RS03890 (WP_165166283.1, 472 aa), G5V57_RS05590 (WP_165166566.1, 676 aa), G5V57_RS07660 (WP_165166939.1, 443 aa), G5V57_RS31675 (WP_165172862.1, 684 aa)
Not found in this genome: GdhA (COG0334)
